MapMan bin: Protein modification > targeting peptide maturation > plastid > plastidial inner envelope protease (AraSP)
Species: Fragaria vesca
Database: MapMan bin assignment (PLAZA 5.0)
Identifier: 18.11.3.2
Parent bin: Protein modification > targeting peptide maturation > plastid

Genes assigned to this bin (1):
- FvH4_6g43160
